MapMan bin: Protein modification > phosphorylation > protein serine/threonine phosphatase superfamily > PPM/PP2C Mn/Mg-dependent phosphatase families > clade G phosphatase (DBP)
Species: Miscanthus sinensis
Database: MapMan bin assignment (PLAZA 5.0)
Identifier: 18.4.25.2.7
Parent bin: Protein modification > phosphorylation > protein serine/threonine phosphatase superfamily > PPM/PP2C Mn/Mg-dependent phosphatase families

Genes assigned to this bin (11):
Misin05G136700, Misin19G072400, Misin08G312800, Misin06G120800, Misin16G064200, Misin19G170600, Misin07G528100, Misin18G077700, Misin01G294300, Misin17G036900, Misin02G284000
